Fatty acid synthesis in Pseudarthrobacter chlorophenolicus A6
Subsystem of EMBL GEMs Pseudarthrobacter chlorophenolicus A6, a genome-scale metabolic model of Pseudarthrobacter chlorophenolicus A6. It holds 3 reactions and 2 genes.
The model file names no subsystems; reactions are grouped by the subsystem or pathway that their identifiers have in BiGG, VMH, KEGG or MetaCyc, so a group may be only a fragment of its pathway.

1. B-ketoacyl synthetase (octadecanoate) (KAS13), EC 2.3.1.41
   Acetyl-CoA + 23 H+ + 8 Malonyl-CoA + 16 NADPH → 8 CO2 + 9 CoA + 7 H2O + 16 NADP+ + Octadecanoate (n-C18:0)  (cytosol)
   Genes: WP_015937392.1 and WP_015937544.1

2. B-ketoacyl synthetase (n-C18:1) (KAS17)
   Acetyl-CoA + 22 H+ + 8 Malonyl-CoA + 15 NADPH → 8 CO2 + 9 CoA + 7 H2O + 15 NADP+ + Octadecenoate (n-C18:1)  (cytosol)
   Genes: WP_015937392.1 and WP_015937544.1

3. B-ketoacyl synthetase (n-C16:1) (KAS7)
   Acetyl-CoA + 19 H+ + 7 Malonyl-CoA + 13 NADPH → 7 CO2 + 8 CoA + 6 H2O + Hexadecenoate (n-C16:1) + 13 NADP+  (cytosol)
   Genes: WP_015937392.1 and WP_015937544.1

Genes: WP_015937392.1, WP_015937544.1